1,4-dihydroxy-2-naphthoate biosynthesis in Halalkalibacter nanhaiisediminis

Class: Quinol/quinone metabolism. Proteins placed by automatic annotation (unreviewed entries).

Sub-pathway: 1,4-dihydroxy-2-naphthoate from chorismate
Step 4 of 7: o-succinylbenzoate synthase (EC 4.2.1.113). Genes: menC (IQ10_01534, A0A562QPS1)
  (1R,6R)-6-hydroxy-2-succinyl-cyclohexa-2,4-diene-1-carboxylate = 2-succinylbenzoate + H2O [RHEA:10196]
